Tetrahydrofolate biosynthesis in Allosphingorhabdus lutea

Class: Cofactor biosynthesis. Proteins placed by automatic annotation (unreviewed entries).

Sub-pathway: 5,6,7,8-tetrahydrofolate from 7,8-dihydrofolate
Step 1 of 1: dihydrofolate reductase (EC 1.5.1.3). Genes: LPB140_01940 (A0A1L3J9I3)
  (6S)-5,6,7,8-tetrahydrofolate + NADP(+) = 7,8-dihydrofolate + NADPH + H(+) [RHEA:15009]

Not placed at a step:
Other members. Genes: LPB140_08825 (A0A1L3JCK9)
